Organism: Monoraphidium neglectum. Proteins placed by automatic annotation (unreviewed entries).

Sub-pathway: betaine aldehyde from choline (monooxygenase route)
Step 1 of 1: choline monooxygenase (EC 1.14.15.7). Genes: MNEG_3011 (A0A0D2K364)
  choline + 2 reduced [2Fe-2S]-[ferredoxin] + O2 + 2 H(+) = betaine aldehyde hydrate + 2 oxidized [2Fe-2S]-[ferredoxin] + H2O [RHEA:17769]

Pathway: betaine biosynthesis via choline pathway (amine and polyamine biosynthesis) in Monoraphidium neglectum.
